Purine salvage in Metamycoplasma hominis ATCC 23114

Genome GCF_000085865.1 (Mycoplasmota); 3 of 5 orthologous groups present.

- DeoD, Purine-nucleoside phosphorylase (COG0813; EC 2.4.2.1): MHO_RS01880 (WP_012855609.1, 238 aa)
- Apt, Adenine/guanine phosphoribosyltransferases (COG0503; EC 2.4.2.7): MHO_RS02065 (WP_012855642.1, 171 aa)
- HptA, Hypoxanthine-guanine phosphoribosyltransferase (COG0634; EC 2.4.2.8): MHO_RS01105 (WP_012855471.1, 188 aa)
Not found in this genome: XapA (COG0005), Hpt1 (COG2236)
